Protein biosynthesis > aminoacyl-tRNA synthetase activities > glutamyl-tRNA-dependent amidotransferase complex
Gossypium hirsutum, MapMan bin assignment (PLAZA 5.0)

Identifier: 17.2.8
Parent bin: Protein biosynthesis > aminoacyl-tRNA synthetase activities
Child terms with annotated genes: Protein biosynthesis > aminoacyl-tRNA synthetase activities > glutamyl-tRNA-dependent amidotransferase complex > component GatA (2); Protein biosynthesis > aminoacyl-tRNA synthetase activities > glutamyl-tRNA-dependent amidotransferase complex > component GatB (2); Protein biosynthesis > aminoacyl-tRNA synthetase activities > glutamyl-tRNA-dependent amidotransferase complex > component GatC (2)

Protein biosynthesis > aminoacyl-tRNA synthetase activities > glutamyl-tRNA-dependent amidotransferase complex > component GatA (2):
- Gohir.A06G169500
- Gohir.D06G177200

Protein biosynthesis > aminoacyl-tRNA synthetase activities > glutamyl-tRNA-dependent amidotransferase complex > component GatB (2):
- Gohir.A09G231100
- Gohir.D09G232200

Protein biosynthesis > aminoacyl-tRNA synthetase activities > glutamyl-tRNA-dependent amidotransferase complex > component GatC (2):
Gohir.A07G022176, Gohir.D07G023800
